Lipoprotein biosynthesis (N-acyl transfer) in Pseudoalteromonas caenipelagi

Class: Protein modification. Proteins placed by automatic annotation (unreviewed entries).

Member: apolipoprotein N-acyltransferase (EC 2.3.1.269). Genes: lnt (HG263_18725, A0A849VLI3)
  N-terminal S-1,2-diacyl-sn-glyceryl-L-cysteinyl-[lipoprotein] + a glycerophospholipid = N-acyl-S-1,2-diacyl-sn-glyceryl-L-cysteinyl-[lipoprotein] + a 2-acyl-sn-glycero-3-phospholipid + H(+) [RHEA:48228]
